Lipoprotein biosynthesis (diacylglyceryl transfer) in Thalassolituus oleivorans MIL-1

Class: Protein modification. Proteins placed by automatic annotation (unreviewed entries).

Member: phosphatidylglycerol--prolipoprotein diacylglyceryl transferase (EC 2.5.1.145). Genes: lgt (TOL_3597, M5DVW0)
  L-cysteinyl-[prolipoprotein] + a 1,2-diacyl-sn-glycero-3-phospho-(1'-sn-glycerol) = an S-1,2-diacyl-sn-glyceryl-L-cysteinyl-[prolipoprotein] + sn-glycerol 1-phosphate + H(+) [RHEA:56712]
